A KEGG organism pathway
Organism: Flavobacterium keumense (Prokaryotes > Bacteria > Bacteroidota > Flavobacterium)
Genes are placed on KEGG's reference pathway by orthology. The organism may not use every step.
Only part of this genome's gene assignments is listed here.

Interactions and regulation (reference wiring, genes placed by orthology)
Key: -> activation, -| inhibition, => induced expression, =| repressed expression, --- binding, -+- dissociation, ..> indirect effect, -/- lost interaction, ... state change.
Orthophosphate is linked to MG292_01685 [phoR]/MG292_08975 [phoR] (relation type not given)

Genes
MG292_07435: c-type cytochrome [K00406]
MG292_08110: acetyl-CoA C-acyltransferase [K00626; EC 2.3.1.9]
MG292_11025: glutamine synthetase III [K01915; EC 6.3.1.2]
MG292_11030: glutamine synthetase beta-grasp domain-containing protein [K01915; EC 6.3.1.2]
MG292_07340: COX15/CtaA family protein [K02259; EC 1.17.99.9]
dnaA (MG292_00005): chromosomal replication initiator protein [K02313]
rpoN (MG292_01985): RNA polymerase sigma-54 factor [K03092]
MG292_01685: ATP-binding protein [K07636; EC 2.7.13.3]
MG292_08975: HAMP domain-containing histidine kinase [K07636; EC 2.7.13.3]
MG292_09735: M15 family metallopeptidase [K08641; EC 3.4.13.22]
MG292_04165: TolC family protein [K12340]
ccoN (MG292_07425): cytochrome-c oxidase, cbb3-type subunit I [K15862; EC 7.1.1.9]
MG292_00010: low molecular weight phosphotyrosine protein phosphatase [K25307; EC 3.1.3.48]

The pathway described above: Two-component system - Flavobacterium keumense
KEGG pathway fke02020
Class: Environmental Information Processing > Signal transduction
